Organism: Abyssibacter profundi. Proteins placed by automatic annotation (unreviewed entries).

Sub-pathway: L-cysteine from L-serine
Step 1 of 2: serine O-acetyltransferase (EC 2.3.1.30). Genes: cysE (DEH80_11030, A0A363UJM8)
  L-serine + acetyl-CoA = O-acetyl-L-serine + CoA [RHEA:24560]
Step 2 of 2: cysteine synthase (EC 2.5.1.47). Genes: DEH80_10575 (A0A363UK99)
  O-acetyl-L-serine + hydrogen sulfide = L-cysteine + acetate [RHEA:14829]

Pathway: L-cysteine biosynthesis (amino-acid biosynthesis) in Abyssibacter profundi.
